Organism: Tepidanaerobacter syntrophicus. Proteins placed by automatic annotation (unreviewed entries).

Member: fructose-bisphosphatase (EC 3.1.3.11); fructose-bisphosphate aldolase (EC 4.1.2.13). Genes: fbp (TSYNT_797, A0A0U9HPX0)
  beta-D-fructose 1,6-bisphosphate + H2O = beta-D-fructose 6-phosphate + phosphate [RHEA:11064]
  beta-D-fructose 1,6-bisphosphate = D-glyceraldehyde 3-phosphate + dihydroxyacetone phosphate [RHEA:14729]
Member: glucose-6-phosphate isomerase (EC 5.3.1.9). Genes: pgi (TSYNT_5394, A0A0U9HJT0)
  alpha-D-glucose 6-phosphate = beta-D-fructose 6-phosphate [RHEA:11816]
Member: triose-phosphate isomerase (EC 5.3.1.1). Genes: tpiA (TSYNT_7141, A0A0U9HLC6)
  D-glyceraldehyde 3-phosphate = dihydroxyacetone phosphate [RHEA:18585]
Member: phosphoenolpyruvate carboxykinase (ATP) (EC 4.1.1.49). Genes: pckA (TSYNT_692, A0A0U9HD27)
  oxaloacetate + ATP = phosphoenolpyruvate + ADP + CO2 [RHEA:18617]

Pathway: gluconeogenesis (carbohydrate biosynthesis) in Tepidanaerobacter syntrophicus.
